Lipoprotein biosynthesis (diacylglyceryl transfer) in Halobacillus karajensis

Class: Protein modification. Proteins placed by automatic annotation (unreviewed entries).

Member: phosphatidylglycerol--prolipoprotein diacylglyceryl transferase (EC 2.5.1.145). Genes: lgt (BN983_00901, A0A059NXZ8)
  L-cysteinyl-[prolipoprotein] + a 1,2-diacyl-sn-glycero-3-phospho-(1'-sn-glycerol) = an S-1,2-diacyl-sn-glyceryl-L-cysteinyl-[prolipoprotein] + sn-glycerol 1-phosphate + H(+) [RHEA:56712]
